# Protein homeostasis > proteolysis > cysteine-type peptidase activities > C50-class protease separase (AESP)

Organism: Digitaria exilis
Source: MapMan bin assignment (PLAZA 5.0)

Genes assigned to this bin (2):
- Dexi1B01G0027500
- Dexi1A01G0028010

Identifier: 19.4.1.6
Parent bin: Protein homeostasis > proteolysis > cysteine-type peptidase activities
